anthocyanidin modification (Arabidopsis)

Organism: Humulus lupulus
Source: HopCyc enzyme list, placed on PMN pathways by enzyme name (computationally predicted pathway/genome database)

Reaction steps:
1. cyanidin + UDP-α-D-glucose => cyanidin-3-O-β-D-glucoside + UDP + H+ (EC 2.4.1.115; RXN1F-775)
   no enzyme is linked to this step in the database
2. cyanidin-3-O-β-D-glucoside + UDP-α-D-xylose => cyanidin 3-O-β-D-sambubioside + UDP + H+ (EC 2.4.2.51; RXN-15326)
   enzyme: cyanidin 3-O-glucoside 2''-O-xylosyltransferase, encoded by 000841F.G16, 000008F.G146, 000050F.G61
3. cyanidin 3-O-β-D-sambubioside + (E)-4-coumaroyl-CoA + H+ => cyanidin 3-O-β-D-(p-coumaroyl)-sambubioside + coenzyme A (EC 2.3.1; RXN-15329)
   enzyme: cyanidin 3-O-sambubioside 6''-O-p-coumaroyltransferase, encoded by 000830F.G13, 007025F.G12
4. cyanidin-3-O-β-D-glucoside + (E)-4-coumaroyl-CoA => cyanidin 3-O-β-D-p-coumaroylglucoside + coenzyme A (EC 2.3.1; RXN-15327)
   enzyme: cyanidin 3-O-glucoside 6''-O-p-coumaroyltransferase, encoded by 000830F.G13, 007025F.G12
   follows step 1
5. cyanidin 3-O-β-D-p-coumaroylglucoside + UDP-α-D-xylose => cyanidin 3-O-β-D-(p-coumaroyl)-sambubioside + UDP (EC 2.4.2; RXN-15328)
   enzyme: cyanidin 3-O-p-coumaroylglucoside 2-O\"-xylosyltransferase, encoded by 000841F.G16, 000008F.G146, 000050F.G61
6. cyanidin 3-O-β-D-(p-coumaroyl)-sambubioside + UDP-α-D-glucose => cyanidin 3-O-[2"-O-(xylosyl)-6"-O-(p-coumaroyl) glucoside] 5-O-glucoside + UDP (EC 2.4.1; RXN-15330)
   no enzyme is linked to this step in the database
   follows step 3
7. cyanidin 3-O-[2"-O-(xylosyl)-6"-O-(p-coumaroyl) glucoside] 5-O-glucoside + malonyl-CoA + H+ => cyanidin 3-O-[2"-O-(xylosyl)-6"-O-(p-coumaroyl) glucoside] 5-O-malonylglucoside + coenzyme A (EC 2.3.1; RXN-15331)
   no enzyme is linked to this step in the database
8. cyanidin 3-O-[2"-O-(xylosyl)-6"-O-(p-coumaroyl) glucoside] 5-O-malonylglucoside + 1-O-sinapoyl-β-D-glucose => cyanidin 3-O-[2"-O-(2"'-O-(sinapoyl) xylosyl) 6"-O-(p-coumaroyl) glucoside] 5-O-[6""-O-(malonyl) glucoside + D-glucopyranose (EC 2.3.1; RXN-15332)
   no enzyme is linked to this step in the database
9. cyanidin 3-O-[2"-O-(2"'-O-(sinapoyl) xylosyl) 6"-O-(p-coumaroyl) glucoside] 5-O-[6""-O-(malonyl) glucoside + 1-O-sinapoyl-β-D-glucose => cyanidin 3-O-[2"-O-(2"'-O-(sinapoyl) xylosyl) 6"-O-(p-O-(glucosyl)-p-coumaroyl) glucoside] 5-O-[6""-O-(malonyl) glucoside + sinapate + H+ (EC 2.4.1; RXN-15333)
   no enzyme is linked to this step in the database

Genes (5): 000841F.G16, 000008F.G146, 000050F.G61, 000830F.G13, 007025F.G12

Identifier: PWY-7450
Synonyms: Arabidopsis anthocyanin A11 biosynthesis
Pathway class: Anthocyanin Biosynthesis
Linked pathways: cyanidin -> anthocyanin biosynthesis
Evidence in the reference record: experimental
References: PMID 20035037, 11830144, 15807784, 21899608, 17425720, 17292360, 17600138, 23298714

Summary (from the reference record of this pathway):
The phenylpropanoid biosynthesis (see phenylpropanoid biosynthesis, initial reactions, phenylpropanoid biosynthesis) generates a multitude of compounds involved in structural integrity, plant defense and interactions with the biotic and abiotic environment [PMID 20035037]. It is also the gateway to a number of phenylpropanoid derivatives, for instance flavonoids which fulfill important roles in the reproduction and survival of plants. The model plant Arabidopsis thaliana represents the most thoroughly researched plant in terms of elucidating the biosynthetic routes, enzymes, encoding genes and regulatory aspects of the diverse compound classes originating from the basic phenylpropanoids. Descendants of this compounds, e.g. simple anthocyanins are often further modified by sequential hydroxylation, methylation, glucosylation and acylation which often results in complex anthocyanin structures such as the main anthocyanin found in Arabidopsis, i.e. -O-(2 [PMID 11830144]. Such modifications are discussed as metabolic events which may alter light-absorption properties, stabilize pigments, effect water solubility, lower enzymatic degradation and enhance their bioavailability in diet. The pathway depicted above describes the biosynthetic route of this compound also referred to as A11 according to the classification of [PMID 15807784]. Although the various steps leading to A11 have been enzymatically characterized and the reaction sequence is supported by experimental data certain modifications may still occur in a different order, for instance the xylosylation [PMID 21899608] or early acylation [PMID 17425720] of cyanidin-3-O-β-D-glucoside which is illustrated by the fork in the pathway which eventually merges into the formation of -O-xylosyl) 6. Nevertheless, in general the biosynthetic route to A11 is thought to proceed in a defined order rather than in a network of reactions [PMID 17425720]. Oftentimes enzymes catalyzing modification steps in secondary metabolism are characterized by broad substrate specificity and may not be identifiable through sequence homology which requires variegated approaches including transcriptomics and metabolomics analyses [PMID 17425720, 15807784, 17292360, 15908604]. The xylosylation at C-2" and the coumaryolation at C-6" appear to be the first modifications of cyanidin-3-O-β-D-glucoside because cyanidin 3,5-di-O-β-D-glucoside is not a suitable acceptor for the corresponding cyanidin 2"-xylosyltransferase [PMID 21899608] and cyanidin 6"-coumaroyltransferase [PMID 17425720]. Following the 5-O-glucosylation of -O-xylosyl) 6 [PMID 15807784] malonysation of the 5-Oglucose moiety is next because the cyanidin 5-O-glucoside 6"-O-malonyltransferase (5MaT) does not accept more advanced modified cyanide where the coumaroyl group has been further glucosylated [PMID 17292360]. In vivo experiments with Arabidopsis mutants with a knocked out serine carboxypeptidase-like (SCPL) enzyme that catalyzes sinapoylation indicate that this is the second to last step in the A11 formation [PMID 17600138] which biosynthesis is finalized by an acylglucose dependent anthocyanin glucosyltransferase [PMID 23298714].
